A KEGG organism pathway
Organism: Maridesulfovibrio hydrothermalis (Prokaryotes > Bacteria > Thermodesulfobacteriota > Maridesulfovibrio)
Projected from a reference pathway through KEGG orthologs, so not all of it need apply to this organism.
Only part of this genome's gene assignments is listed here.

## Genes
  secA (DESAM_20490): translocase binding subunit (ATPase) [K03070; EC 7.4.2.8]
  secD (DESAM_22051): preprotein translocase subunit SecD [K03072]
  DESAM_23009: Preprotein translocase, SecE subunit [K03073]
  secF (DESAM_22052): preprotein translocase subunit SecF [K03074]
  DESAM_22315: Preprotein translocase, SecG subunit [K03075]
  secY (DESAM_22976): preprotein translocase subunit [K03076]
  DESAM_21040: Signal peptidase I [K03100; EC 3.4.21.89]
  lspA (DESAM_22251): Lipoprotein signal peptidase [K03101; EC 3.4.23.36]
  ffh (DESAM_20507): signal recognition particle-like (SRP) GTPase [K03106; EC 3.6.5.4]
  DESAM_21808: Signal recognition particle-docking protein FtsY [K03110]
  tatA (DESAM_22546): sec-independent protein translocase protein TatA [K03116]
  tatB (DESAM_10116): sec-independent protein translocase protein TatB [K03117]
  tatC (DESAM_10117): sec-independent protein translocase protein TatC [K03118]
  yajC (DESAM_22050): SecYEG protein translocase auxillary subunit [K03210]
  yidC (DESAM_23087): Membrane protein insertase YidC [K03217]

Name of this pathway: Protein export - Maridesulfovibrio hydrothermalis
KEGG pathway dhy03060
Class: Genetic Information Processing > Folding, sorting and degradation
